AGORA2 Bacteroides coprophilus DSM 18228: Propanoate metabolism
Organism: Bacteroides coprophilus DSM 18228
5 reactions and 6 genes.

reaction | equation | compartment | EC | gene rule | PMID
Methylmalonyl-CoA mutase | Succinyl-CoA ⇌ (R)-methylmalonyl-CoA(5-) | cytosol | 5.4.99.2 | 547042.5.peg.3040 and 547042.5.peg.3041 | -
methylmalonyl-CoA epimerase | (R)-methylmalonyl-CoA(5-) ⇌ (S)-methylmalonyl-CoA(5-) | cytosol | 5.1.99.1 | 547042.5.peg.3135 | -
2-Oxobutanoate formate lyase | 2-Oxobutanoate + Coenzyme A → Formate + Propanoyl-CoA | cytosol | 2.3.1.54 | 547042.5.peg.362 | -
Phosphate acetyltransferase | hydrogenphosphate + Propanoyl-CoA → Coenzyme A + Propanoyl phosphate | cytosol | 2.3.1.8 | 547042.5.peg.2104 | -
Propionate kinase | ADP + Propanoyl phosphate ⇌ ATP + Propionate | cytosol | 2.7.2.1 | 547042.5.peg.2105 | -